Fatty acid oxidation in Bacteroides uniformis str 3978 T3 i
Subsystem of AGORA2 Bacteroides uniformis str 3978 T3 i, a genome-scale metabolic model of Bacteroides uniformis str 3978 T3 i, version 2.01. It holds 3 reactions and 7 genes.

reaction | equation | compartment | EC | gene rule | PMID
ACCOAC: Acetyl Coenzyme A Carboxylase | Acetyl-CoA + ATP + Bicarbonate → ADP + H+ + Malonyl-CoA + phosphate | cytosol | 6.4.1.2 | M093_RS06495 | -
MCOATA: Malonyl Coenzyme A-Acp Transacylase | acyl carrier protein + Malonyl-CoA ⇌ CoA + Malonyl-[acyl-carrier protein] | cytosol | 2.3.1.85 | M093_RS07120 | -
ACOATA: Acetyl Coenzyme A Acp Transacylase | acyl carrier protein + Acetyl-CoA ⇌ Acetyl-ACP + CoA | cytosol | 2.3.1.38 | (M093_RS03065 or M093_RS20755) and (M093_RS17095 or M093_RS10165 or M093_RS05550) | -

Genes: M093_RS06495, M093_RS03065, M093_RS20755, M093_RS17095, M093_RS10165, M093_RS05550, M093_RS07120